Target: A6JF60
Organism: Rattus norvegicus (translated from human by orthology)
Identifier: A6JF60

Regulation collected from pathway and interaction resources:
E2f4 regulates transcription of A6JF60 [HTRIdb; PMID 17531812]
Binding partners, no direction known: A6JF60 [HINT, HuRI, IntAct; PMID 21855639, 26871637, 25416956, 29892012, 31515488, 32296183]